Pathway: Sphingolipid metabolism - Enterococcus mundtii
KEGG pathway emu00600
Organism: Enterococcus mundtii (Prokaryotes > Bacteria > Bacilli > Enterococcus)
Projected from a reference pathway through KEGG orthologs, so not all of it need apply to this organism.
Class: Metabolism > Lipid metabolism

## Reactions
Digalactosylceramide => Galactosylceramide. Digalactosylceramide + H2O <=> Galactosylceramide + D-Galactose (R04019, EC 3.2.1.22). Catalysed by alpha-galactosidase: EMQU_1388, EMQU_1587.
Lactosylceramide => Glucosylceramide. Lactosylceramide + H2O <=> Glucosylceramide + D-Galactose (R03355, EC 3.2.1.23). Catalysed by beta-galactosidase: lacZ (EMQU_1585), EMQU_1586.
Gangliotriaosylceramide-II3 sulfate => Lactosylceramide sulfate. Gangliotriaosylceramide-II3 sulfate + H2O <=> Lactosylceramide sulfate + N-Acetyl-D-galactosamine (R12963, EC 3.2.1.52). Catalysed by hexosaminidase: EMQU_1814.
Globoside => alpha-D-Galactosyl-(1->4)-beta-D-galactosyl-(1->4)-beta-D-glucosyl-(1<->1)-ceramide. alpha-D-Galactosyl-(1->4)-beta-D-galactosyl-(1->4)-beta-D-glucosyl-(1<->1)-ceramide + N-Acetyl-D-galactosamine <=> Globoside + H2O (R04184, EC 3.2.1.52). Catalysed by hexosaminidase: EMQU_1814.
alpha-D-Galactosyl-(1->4)-beta-D-galactosyl-(1->4)-beta-D-glucosyl-(1<->1)-ceramide => Lactosylceramide. alpha-D-Galactosyl-(1->4)-beta-D-galactosyl-(1->4)-beta-D-glucosyl-(1<->1)-ceramide + H2O <=> D-Galactose + Lactosylceramide (R03618, EC 3.2.1.22). Catalysed by alpha-galactosidase: EMQU_1388, EMQU_1587.
N-Acetyl-D-galactosaminyl-(N-acetylneuraminyl)-D-galactosyl-D-glucosylceramide => GM3. N-Acetyl-D-galactosaminyl-(N-acetylneuraminyl)-D-galactosyl-D-glucosylceramide + H2O <=> GM3 + N-Acetyl-D-galactosamine (R04586, EC 3.2.1.52). Catalysed by hexosaminidase: EMQU_1814.
GA2 => Lactosylceramide. GA2 + H2O <=> Lactosylceramide + N-Acetyl-D-galactosamine (R03492, EC 3.2.1.52). Catalysed by hexosaminidase: EMQU_1814.

## Compounds on the reference map, across all species
L-Serine; Palmitoyl-CoA; N-Acylsphingosine; Sphingosine; Ethanolamine phosphate; Sphingomyelin; Sphinganine; Sphinganine 1-phosphate; Glucosylceramide; Lactosylceramide; Psychosine; Galactosylceramide; 3-Dehydrosphinganine; Ceramide 1-phosphate; D-Glucosylsphingosine; Globoside; Lactosylceramide sulfate; Sphingosyl-phosphocholine; GM3; alpha-D-Galactosyl-(1->4)-beta-D-galactosyl-(1->4)-beta-D-glucosyl-(1<->1)-ceramide; N-Acetyl-D-galactosaminyl-(N-acetylneuraminyl)-D-galactosyl-D-glucosylceramide; D-Galactosyl-N-acetyl-D-galactosaminyl-(N-acetylneuraminyl)-D-galactosyl-D-glucosylceramide; Ceramide 2-aminoethylphosphonate; Ceramide phosphoethanolamine; Sphingosine 1-phosphate; Sulfatide; Digalactosylceramide; Digalactosylceramide sulfate; GM4; GA2; GA1; Dihydroceramide; Phytosphingosine; Phytoceramide; Gangliotriaosylceramide-II3 sulfate

## Related pathways
Glycine, serine and threonine metabolism
